Pyrimidine metabolism in Clostridium populeti 743A
Subsystem of EMBL GEMs Clostridium populeti 743A, a genome-scale metabolic model of Clostridium populeti 743A. It holds 3 reactions and 3 genes.
The model file names no subsystems; reactions are grouped by the subsystem or pathway that their identifiers have in BiGG, VMH, KEGG or MetaCyc, so a group may be only a fragment of its pathway.

- DCMP + H+ + H2O <=> DUMP + Ammonium in the cytosol. DCMP deaminase (EC 3.5.4.12), encoded by WP_092560056.1.
- Cytosine + Alpha-D-Ribose 1-phosphate => Cytidine + Phosphate in the cytosol. Pyrimidine-nucleoside phosphorylase (cytosine) (EC 2.4.2.2), encoded by WP_092559169.1.
- ITP + Uridine => H+ + IDP + UMP in the cytosol. Uridine kinase (ITP:Uridine) (EC 2.7.1.48), encoded by WP_092560504.1.

Genes: WP_092560056.1, WP_092559169.1, WP_092560504.1